Pathway: Arginine biosynthesis - Clostridium argentinense
KEGG pathway carg00220
Organism: Clostridium argentinense (Prokaryotes > Bacteria > Clostridia > Clostridium)
Derived from the reference map by orthology, which does not show that the pathway is active here.
Class: Metabolism > Amino acid metabolism

## Arginine biosynthesis, ornithine => arginine (module M00844, complete in this genome)
(1) Carbamoyl phosphate + L-Ornithine => L-Citrulline. Carbamoyl phosphate + L-Ornithine <=> Orthophosphate + L-Citrulline (R01398, EC 2.1.3.3). Catalysed by ornithine carbamoyltransferase: RSJ17_00715, RSJ17_18480.
(2) L-Citrulline + L-Aspartate => N-(L-Arginino)succinate. ATP + L-Citrulline + L-Aspartate <=> AMP + Diphosphate + N-(L-Arginino)succinate (R01954, EC 6.3.4.5). Catalysed by argininosuccinate synthase: RSJ17_05690.
(3) N-(L-Arginino)succinate => L-Arginine + Fumarate. N-(L-Arginino)succinate <=> Fumarate + L-Arginine (R01086, EC 4.3.2.1). Catalysed by argininosuccinate lyase: RSJ17_05685.

## Ornithine-ammonia cycle (module M00978, partly present)
(1) Ammonia => L-Glutamine. ATP + L-Glutamate + Ammonia <=> ADP + Orthophosphate + L-Glutamine (R00253, EC 6.3.1.2). Catalysed by glutamine synthetase: RSJ17_10770.
(2) L-Glutamine => Carbamoyl phosphate. 2 ATP + L-Glutamine + HCO3- + H2O <=> 2 ADP + Orthophosphate + L-Glutamate + Carbamoyl phosphate (R00575, EC 6.3.5.5). Catalysed by carbamoyl-phosphate synthase large subunit: RSJ17_12860.
(3) Carbamoyl phosphate => L-Citrulline. Reaction R01398 (RSJ17_00715, RSJ17_18480), as in step 1 of module M00844.
(4) L-Citrulline => N-(L-Arginino)succinate. Reaction R01954 (RSJ17_05690), as in step 2 of module M00844.
(5) N-(L-Arginino)succinate => L-Arginine. Reaction R01086 (RSJ17_05685), as in step 3 of module M00844.
(6) L-Arginine => CO2 + Ammonia. Reaction R13308. No gene is listed for this step.

## Further reactions
* N-Acetyl-L-citrulline => L-Citrulline. N-Acetyl-L-citrulline + H2O <=> Acetate + L-Citrulline (R09107, EC 3.5.1.16). Catalysed by acetylornithine deacetylase: RSJ17_07565.
* N-Acetylornithine => L-Ornithine. N-Acetylornithine + H2O <=> Acetate + L-Ornithine (R00669, EC 3.5.1.16). Catalysed by acetylornithine deacetylase: RSJ17_07565.
* L-Arginine => L-Ornithine + Urea. L-Arginine + H2O <=> L-Ornithine + Urea (R00551, EC 3.5.3.1). Catalysed by arginase: RSJ17_11700.
* Ammonia <=> Carbamoyl phosphate. ATP + Ammonia + HCO3- <=> ADP + Carbamoyl phosphate + H2O (R00150, EC 2.7.2.2). Catalysed by carbamate kinase: RSJ17_00725, RSJ17_06335, RSJ17_17075, RSJ17_18470.
* L-Glutamate <=> Ammonia. L-Glutamate + NADP+ + H2O <=> 2-Oxoglutarate + Ammonia + NADPH + H+ (R00248, EC 1.4.1.4). Catalysed by glutamate dehydrogenase (NADP+): RSJ17_12120.
* L-Arginine <=> L-Citrulline. L-Arginine + H2O <=> L-Citrulline + Ammonia (R00552, EC 3.5.3.6). Catalysed by arginine deiminase: RSJ17_00720, RSJ17_18485.
* L-Glutamine => Ammonia. L-Glutamine + H2O <=> L-Glutamate + Ammonia (R00256, EC 3.5.1.2, 6.3.5.5). Catalysed by glutaminase: RSJ17_11585; carbamoyl-phosphate synthase large subunit: RSJ17_12860.
* 2-Oxoglutarate => L-Glutamate. L-Aspartate + 2-Oxoglutarate <=> Oxaloacetate + L-Glutamate (R00355, EC 2.6.1.1). Catalysed by aspartate aminotransferase: RSJ17_12090, RSJ17_14285; aspartate aminotransferase: RSJ17_02305.

## Modules complete in this genome
* Arginine biosynthesis, ornithine => arginine (M00844)
